Organism: Methanohalophilus mahii DSM 5219. Proteins placed by automatic annotation (unreviewed entries).

Sub-pathway: cob(II)yrinate a,c-diamide from sirohydrochlorin (anaerobic route)
Step 1 of 10: sirohydrochlorin cobaltochelatase (EC 4.99.1.3); sirohydrochlorin nickelchelatase (EC 4.99.1.11). Genes: cbiX (Mmah_1410, D5E6X0)
  Co-sirohydrochlorin + 2 H(+) = sirohydrochlorin + Co(2+) [RHEA:15893]
  Ni-sirohydrochlorin + 2 H(+) = sirohydrochlorin + Ni(2+) [RHEA:52796]
Step 6 of 10: cobalt-precorrin-5B (C(1))-methyltransferase (EC 2.1.1.195). Genes: cbiD (Mmah_2017, D5E8M2)
  Co-precorrin-5B + S-adenosyl-L-methionine = Co-precorrin-6A + S-adenosyl-L-homocysteine [RHEA:26285]
Step 8 of 10: cobalt-precorrin-6B (C(15))-methyltransferase [decarboxylating] (EC 2.1.1.196). Genes: cbiT (Mmah_1498, D5E756)
  Co-precorrin-6B + S-adenosyl-L-methionine = Co-precorrin-7 + S-adenosyl-L-homocysteine + CO2 [RHEA:36067]
Step 10 of 10: cobyrinate a,c-diamide synthase (glutamine-hydrolyzing) (EC 6.3.5.11); Ni-sirohydrochlorin a,c-diamide synthase (EC 6.3.5.12). Genes: cbiA (Mmah_1414, D5E6X4), cbiA (Mmah_0378, D5E9Q9)
  cob(II)yrinate + 2 L-glutamine + 2 ATP + 2 H2O = cob(II)yrinate a,c diamide + 2 L-glutamate + 2 ADP + 2 phosphate + 2 H(+) [RHEA:26289]
  Ni-sirohydrochlorin + 2 L-glutamine + 2 ATP + 2 H2O = Ni-sirohydrochlorin a,c-diamide + 2 L-glutamate + 2 ADP + 2 phosphate + 2 H(+) [RHEA:52896]

Sub-pathway: adenosylcobalamin from cob(II)yrinate a,c-diamide
Step 7 of 7: adenosylcobinamide-GDP ribazoletransferase (EC 2.7.8.26). Genes: cobS (Mmah_0313, D5E9J4)
  alpha-ribazole + adenosylcob(III)inamide-GDP = adenosylcob(III)alamin + GMP + H(+) [RHEA:16049]
  alpha-ribazole 5'-phosphate + adenosylcob(III)inamide-GDP = adenosylcob(III)alamin 5'-phosphate + GMP + H(+) [RHEA:23560]

Not placed at a step:
Other members. Genes: Mmah_1492 (D5E750), Mmah_1493 (D5E751), cobQ (Mmah_1499, D5E757), cbiN (Mmah_2014, D5E8L9), cbiM (Mmah_2015, D5E8M0), Mmah_2016 (D5E8M1), cobD (Mmah_0311, D5E9J2)

Pathway: adenosylcobalamin biosynthesis (cofactor biosynthesis) in Methanohalophilus mahii DSM 5219.
